One subsystem of AGORA2 Bacteroides caccae ERR2221107, a genome-scale metabolic model of Bacteroides caccae ERR2221107, version 2.01: 15 reactions and 12 genes.

- L-aspartate + H2O + O2 → Hydrogen peroxide + Ammonium + Oxaloacetate in the cytosol. L-aspartate oxidase (EC 1.4.3.16), encoded by ERR2221107.contigs.RAST.CDS.1733. MetaNetX MNXR81763.
- L-aspartate + Fumarate → H+ + Iminoaspartate + Succinate in the cytosol. L-aspartate oxidase (EC 1.4.3.16), no gene assigned.
- Dihydroxyacetone phosphate + Iminoaspartate → 2 H2O + phosphate + quinolinate(2-) in the cytosol. quinolinate synthase (EC 4.1.99.-), encoded by ERR2221107.contigs.RAST.CDS.1688. MetaNetX MNXR84092.
- 2 H+ + 5-Phospho-alpha-D-ribose 1-diphosphate + quinolinate(2-) → CO2 + Nicotinate D-ribonucleotide + Diphosphate in the cytosol. Nicotinate-Nucleotide Diphosphorylase (Carboxylating) (EC 2.4.2.19), encoded by ERR2221107.contigs.RAST.CDS.233. Rhea 12736; KEGG R03348; MetaNetX MNXR101980.
- ATP + H+ + Nicotinate D-ribonucleotide → Deamino-NAD+ + Diphosphate in the cytosol. Nicotinate-Nucleotide Adenylyltransferase (EC 2.7.7.1, 2.7.7.18), encoded by ERR2221107.contigs.RAST.CDS.564. Rhea 22863; KEGG R03005; MetaNetX MNXR101978.
- ATP + Deamino-NAD+ + Ammonium → AMP + H+ + NAD+ + Diphosphate in the cytosol. NAD synthase (nh3) (EC 6.3.1.5, 6.3.5.1), encoded by ERR2221107.contigs.RAST.CDS.3266. Rhea 21191; KEGG R00189; MetaNetX MNXR101897.
- ATP + Deamino-NAD+ + L-glutamine + H2O → AMP + L-glutamate + H+ + NAD+ + Diphosphate in the cytosol. NAD Synthase (Glutamine-Hydrolysing) (EC 6.3.5.1), encoded by ERR2221107.contigs.RAST.CDS.3266. Rhea 24387; KEGG R00257; MetaNetX MNXR97678.
- 5,6-Dimethylbenzimidazole + Nicotinate D-ribonucleotide → N1-(5-Phospho-alpha-D-ribosyl)-5,6-dimethylbenzimidazole + H+ + Nicotinate in the cytosol. Nicotinate-nucleotide dimethylbenzimidazole phosphoribosyltransferase (EC 2.4.2.21), no gene assigned. MetaNetX MNXR3837.
- H+ + Nicotinate + 5-Phospho-alpha-D-ribose 1-diphosphate → Nicotinate D-ribonucleotide + Diphosphate in the cytosol. NAPRTase (EC 2.4.2.11), encoded by ERR2221107.contigs.RAST.CDS.633. MetaNetX MNXR101910.
- H2O + Nicotinate D-ribonucleotide → Nicotinate D-ribonucleoside + phosphate in the cytosol. Nicotinate D-Ribonucleotide Phosphohydrolase (EC 3.1.3.-, 3.1.3.5), encoded by ERR2221107.contigs.RAST.CDS.3118 or ERR2221107.contigs.RAST.CDS.1420 or ERR2221107.contigs.RAST.CDS.1419. Rhea 30938; KEGG R03346; MetaNetX MNXR102027.
- H+ + Nicotinate + alpha-D-Ribose 1-phosphate ⇌ Nicotinate D-ribonucleoside + phosphate in the cytosol. nucleotide phosphatase (EC 2.4.2.1), encoded by ERR2221107.contigs.RAST.CDS.424 or ERR2221107.contigs.RAST.CDS.3553. MetaNetX MNXR3856.
- L-aspartate + O2 → Hydrogen peroxide + H+ + Iminoaspartate in the cytosol. L-aspartate oxidase (EC 1.4.3.16), encoded by ERR2221107.contigs.RAST.CDS.1733. MetaNetX MNXR81767.
- ATP + NAD+ → ADP + H+ + NADP+ in the cytosol. NAD Kinase (EC 2.7.1.23), encoded by ERR2221107.contigs.RAST.CDS.4233. Rhea 18632; KEGG R00104; MetaNetX MNXR101882.
- dTTP + NAD+ → dTDP + H+ + NADP+ in the cytosol. NAD kinase (dTTP) (EC 2.7.1.23), encoded by ERR2221107.contigs.RAST.CDS.4233. MetaNetX MNXR94325.
- phosphate + N-Ribosylnicotinamide ⇌ H+ + Nicotinamide + alpha-D-Ribose 1-phosphate in the cytosol. Purine-Nucleoside Phosphorylase (EC 2.4.2.-, 2.4.2.1), encoded by ERR2221107.contigs.RAST.CDS.3553 or ERR2221107.contigs.RAST.CDS.424. KEGG R02294; MetaNetX MNXR103048.

Subsystem: NAD metabolism